Organism: Thioclava indica. Proteins placed by automatic annotation (unreviewed entries).

Sub-pathway: protoheme from protoporphyrin-IX
Step 1 of 1: protoporphyrin ferrochelatase (EC 4.98.1.1); coproporphyrin ferrochelatase (EC 4.99.1.9). Genes: hemH (DT23_15175, A0A074JQQ7)
  heme b + 2 H(+) = protoporphyrin IX + Fe(2+) [RHEA:22584]
  Fe-coproporphyrin III + 2 H(+) = coproporphyrin III + Fe(2+) [RHEA:49572]

Pathway: protoheme biosynthesis (porphyrin-containing compound metabolism) in Thioclava indica.
